One subsystem of 2741495.3 (emmamglass/ProbioticsAndWomensHealth), a genome-scale metabolic model of Sphingomonas hominis: 13 reactions and 18 genes.
The model file names no subsystems; reactions are grouped by the subsystem or pathway that their identifiers have in BiGG, VMH, KEGG or MetaCyc, so a group may be only a fragment of its pathway.
Identifiers like smy:BJP26_04730 are KEGG genes, often of other species, which seem to stand in for this genome's matching genes.

1. (S)-Lactate:oxygen 2-oxidoreductase(decarboxylating), EC 1.13.12.4
   L-Lactate + O2 => H2O + CO2 + Acetate  (cytosol)
   Genes: smy:BJP26_04730

2. ATP:acetate adenylyltransferase, EC 6.2.1.1
   ATP + Acetate => Acetyl adenylate + PPi  (cytosol)
   Genes: span:AWL63_13050

3. Acetyl Adenylate:Coa Acetyltransferase, EC 6.2.1.1
   CoA + Acetyl adenylate <=> AMP + Acetyl-CoA + H+  (cytosol)
   Genes: span:AWL63_13050

4. Malate Synthase, EC 2.3.3.9, 4.1.3.2
   H2O + Acetyl-CoA + Glyoxalate => L-Malate + CoA + H+  (cytosol)
   Genes: sphi:TS85_06260 or shyd:CJD35_14470

5. 'malic' enzyme, EC 1.1.1.38, 1.1.1.39
   NAD + L-Malate <=> NADH + CO2 + Pyruvate  (cytosol)
   Genes: cyi:CBM981_0512

6. Ppdk, EC 2.7.9.1
   ATP + Phosphate + Pyruvate => PPi + AMP + Phosphoenolpyruvate + 2 H+  (cytosol)
   Genes: stax:MC45_10650

7. Phosphoenolpyruvate Carboxylase, EC 4.1.1.31
   H2O + CO2 + Phosphoenolpyruvate <=> Phosphate + Oxaloacetate + H+  (cytosol)
   Genes: stax:MC45_13940

8. NTP:pyruvate O2-phosphotransferase, EC 2.7.1.40
   NTP + Pyruvate <=> NDP + Phosphoenolpyruvate + H+  (cytosol)
   Genes: snj:A7E77_07160

9. (R)-Lactate:ferricytochrome-c 2-oxidoreductase, EC 1.1.2.4
   2 Cytochrome c3+ + D-Lactate <=> Pyruvate + 2 H+ + 2 Cytochrome c2+  (cytosol)
   Genes: rle:RL0959

10. Malate Dehydrogenase (Oxaloacetate Decarboxylating) (Nadp+), EC 1.1.1.40
   NADP + L-Malate <=> NADPH + CO2 + Pyruvate  (cytosol)
   Genes: splk:AV944_00010

11. Glyoxalase Ii, EC 3.1.2.6
   (R)-S-Lactoylglutathione + H2O <=> D-Lactate + GSH + H+  (cytosol)
   Genes: rxy:Rxyl_1123 or smy:BJP26_12595 or snj:A7E77_08355 or haxi:HAALTHF_35130n

12. (R)-S-Lactoylglutathione methylglyoxal-lyase (isomerizing), EC 4.4.1.5
   (R)-S-Lactoylglutathione <=> GSH + 2-Oxopropanal  (cytosol)
   Genes: splm:BXU08_11750 or opr:Ocepr_0107 or cbe:Cbei_3233

13. Acylphosphatase, EC 3.6.1.7
   Acetylphosphate + H2O => Phosphate + Acetate + H+  (cytosol)
   Genes: swi:Swit_4771

Genes: smy:BJP26_04730, rxy:Rxyl_1123, smy:BJP26_12595, snj:A7E77_08355, haxi:HAALTHF_35130n, stax:MC45_10650, sphi:TS85_06260, shyd:CJD35_14470, rle:RL0959, splm:BXU08_11750, opr:Ocepr_0107, cbe:Cbei_3233, span:AWL63_13050, stax:MC45_13940, cyi:CBM981_0512, splk:AV944_00010, swi:Swit_4771, snj:A7E77_07160

Subsystem: Pyruvate metabolism